MapMan bin: Protein modification > phosphorylation > CAMK protein kinase superfamily > protein kinase (GRIK)
Species: Beta vulgaris subsp. vulgaris
Database: MapMan bin assignment (MapMan store resource 534)
Identifier: 18.4.5.9
Parent bin: Protein modification > phosphorylation > CAMK protein kinase superfamily

Genes assigned to this bin (1):
- bv7_170080_nuon
